MapMan bin: RNA processing > mRNA silencing > miRNA pathway > miRNA nuclear export factor (HASTY)
Species: Sequoiadendron giganteum
Database: MapMan bin assignment (PLAZA 5.0)
Identifier: 16.9.2.5
Parent bin: RNA processing > mRNA silencing > miRNA pathway

Genes assigned to this bin (1):
- SEGI_22518
